One subsystem of AGORA2 Fournierella massiliensis DSM 100451, a genome-scale metabolic model of Fournierella massiliensis DSM 100451, version 2.01: 10 reactions and 6 genes.

1. dihydroxy-acid dehydratase (2,3-dihydroxy-3-methylbutanoate), EC 4.2.1.9
   (R)-2,3-Dihydroxy-3-methylbutanoate => 3-methyl-2-oxobutanoate + H2O  (cytosol)
   Genes: BN3267_RS03570

2. 3-methyl-2-oxobutanoate synthase, EC 2.3.3.13, 4.1.3.12
   3-Carboxy-3-hydroxy-4-methylpentanoate + CoA + H+ <=> 3-methyl-2-oxobutanoate + Acetyl-CoA + H2O  (cytosol)
   Genes: BN3267_RS17985

3. Valine Transaminase, EC 2.6.1.42, 2.6.1.6
   2-Oxoglutarate + L-valine <=> 3-methyl-2-oxobutanoate + L-glutamate  (cytosol)
   Genes: BN3267_RS07865

4. Isoleucine Transaminase, EC 2.6.1.42
   2-Oxoglutarate + L-isoleucine <=> 3-methyl-2-oxopentanoate + L-glutamate  (cytosol)
   Genes: BN3267_RS07865

5. Leucine Transaminase, EC 2.6.1.42, 2.6.1.6, 2.6.1.67
   2-Oxoglutarate + L-leucine <=> 4-methyl-2-oxopentanoate + L-glutamate  (cytosol)
   Genes: BN3267_RS07865

6. Dihydroxy-acid dehydratase (2,3-dihydroxy-3-methylpentanoate), EC 4.2.1.9
   (R)-2,3-Dihydroxy-3-methylpentanoate => 3-methyl-2-oxopentanoate + H2O  (cytosol)
   Genes: BN3267_RS03570

7. (2R,3S)-3-methylmalate:NAD+ oxidoreductase
   D-erythro-3-Methylmalate + NAD+ => 2-Oxobutanoate + CO2 + NADH  (cytosol)
   Genes: BN3267_RS17970

8. 3-isopropylmalate dehydrogenase (EC 1.1.1.85)
   3-Carboxy-2-hydroxy-4-methylpentanoate + NAD+ <=> 3-Carboxy-4-methyl-2-oxopentanoate + H+ + NADH  (cytosol)
   Genes: BN3267_RS17970

9. 3-isopropylmalate dehydratase, EC 4.2.1.33
   3-Carboxy-2-hydroxy-4-methylpentanoate <=> 2-Isopropylmaleate + H2O  (cytosol)
   Genes: BN3267_RS17975 or (BN3267_RS17980 and BN3267_RS17975) or BN3267_RS17980

10. 2-isopropylmalate hydratase, EC 4.2.1.33
   2-Isopropylmaleate + H2O <=> 3-Carboxy-3-hydroxy-4-methylpentanoate  (cytosol)
   Genes: BN3267_RS17975 or (BN3267_RS17980 and BN3267_RS17975) or BN3267_RS17980

Subsystem: Valine, leucine, and isoleucine metabolism